Phospholipid metabolism in Actinomadura verrucosospora

Class: Lipid metabolism. Proteins placed by automatic annotation (unreviewed entries).

Member: phosphate acyltransferase (EC 2.3.1.274). Genes: plsX (ACTIVE_4143, A0A7D3ZMP5)
  a fatty acyl-[ACP] + phosphate = an acyl phosphate + holo-[ACP] [RHEA:42292]
Other members. Genes: ACTIVE_7839 (A0A7D4A1P3)
